Glutathione metabolism - Arcanobacterium buesumense
KEGG pathway arca00480
Organism: Arcanobacterium buesumense (Prokaryotes > Bacteria > Actinomycetota > Arcanobacterium)
The steps and any description are KEGG's general ones. This genome's genes are matched to them by orthology.
Class: Metabolism > Metabolism of other amino acids

Reactions
* Cys-Gly => Glycine + L-Cysteine. Cys-Gly + H2O <=> L-Cysteine + Glycine (R00899, EC 3.4.11.1, 3.4.11.2). Catalysed by leucyl aminopeptidase: HC352_03535; aminopeptidase N: pepN (HC352_02350), pepN (HC352_04150).
* R-S-Cysteinylglycine => S-Substituted L-cysteine + Glycine. R-S-Cysteinylglycine + H2O <=> S-Substituted L-cysteine + Glycine (R04951, EC 3.4.11.1, 3.4.11.2). Catalysed by leucyl aminopeptidase: HC352_03535; aminopeptidase N: pepN.
* NADP+ => NADPH. Isocitrate + NADP+ <=> 2-Oxoglutarate + CO2 + NADPH + H+ (R00267, EC 1.1.1.42). Catalysed by isocitrate dehydrogenase: HC352_07480.
